A KEGG organism pathway
Organism: Leishmania braziliensis (Eukaryotes > Protists > Euglenozoa > Kinetoplasts)
Derived from the reference map by orthology, which does not show that the pathway is active here.

Reaction sequence 1 (genes listed for only part of it)
1. sn-Glycerol 3-phosphate => 1-Acyl-sn-glycerol 3-phosphate. sn-Glycerol 3-phosphate + Acyl-CoA <=> 1-Acyl-sn-glycerol 3-phosphate + CoA (R00851, EC 2.3.1.15). Catalysed by glycerol-3-phosphate O-acyltransferase / dihydroxyacetone phosphate acyltransferase: LBRM_03_0090.
2. 1-Acyl-sn-glycerol 3-phosphate => Phosphatidate. Reaction R02241. No gene is listed for this step.
3. Phosphatidate => 1,2-Diacyl-sn-glycerol. Phosphatidate + H2O <=> 1,2-Diacyl-sn-glycerol + Orthophosphate (R02239, EC 3.1.3.4). Catalysed by phosphatidate phosphatase LPIN: LBRM_06_0800; diacylglycerol diphosphate phosphatase / phosphatidate phosphatase: LBRM_18_0490, LBRM_18_0790, LBRM_18_0800.
4. 1,2-Diacyl-sn-glycerol => Triacylglycerol. Reaction R02251. No gene is listed for this step.

Further reactions
  1-Acylglycerol => Glycerol. 1-Acylglycerol + H2O <=> Glycerol + Fatty acid (R01351, EC 3.1.1.23). Catalysed by acylglycerol lipase: LBRM_31_1340.
  Glycerol => sn-Glycerol 3-phosphate. ATP + Glycerol <=> ADP + sn-Glycerol 3-phosphate (R00847, EC 2.7.1.30). Catalysed by glycerol kinase: LBRM_34_2990.
  1,2-Diacyl-sn-glycerol => Phosphatidate. ATP + 1,2-Diacyl-sn-glycerol <=> ADP + Phosphatidate (R02240, EC 2.7.1.107). Catalysed by diacylglycerol kinase (ATP): LBRM_34_5310.
  1,2-Diacyl-sn-glycerol => Triacylglycerol. Phospholipid + 1,2-Diacyl-sn-glycerol <=> Lysophospholipid + Triacylglycerol (R05333, EC 2.3.1.158). Catalysed by phospholipid:diacylglycerol acyltransferase: LBRM_09_1100.
  Glycerone => Glycerone phosphate. ATP + Glycerone <=> ADP + Glycerone phosphate (R01011, EC 2.7.1.29). Catalysed by triose/dihydroxyacetone kinase / FAD-AMP lyase (cyclizing): LBRM_10_0420.
  D-Glyceraldehyde <=> D-Glycerate. D-Glyceraldehyde + NAD+ + H2O <=> D-Glycerate + NADH + H+ (R01752, EC 1.2.1.3). Catalysed by aldehyde dehydrogenase (NAD+): LBRM_25_1100, LBRM_30_2880.
  Glycerol <=> D-Glyceraldehyde. Glycerol + NADP+ <=> D-Glyceraldehyde + NADPH + H+ (R01041, EC 1.1.1.2). Catalysed by alcohol dehydrogenase (NADP+): LBRM_27_2620.

Compounds on the reference map, across all species
UDP-glucose; Acyl-CoA; sn-Glycerol 3-phosphate; D-Glucose 1-phosphate; Glycerone phosphate; Glycerol; Fatty acid; Acyl-[acyl-carrier protein]; Glycerone; 3-Phospho-D-glycerate; D-Glycerate; Phosphatidate; Triacylglycerol; D-Glyceraldehyde; 2-Phospho-D-glycerate; 1,2-Diacyl-sn-glycerol; 1-Acyl-sn-glycerol 3-phosphate; 3-Hydroxypropanal; 1-Acylglycerol; Acyl phosphate; Propane-1,3-diol; 1,2-Diacyl-3-beta-D-galactosyl-sn-glycerol; 3-D-Glucosyl-1,2-diacylglycerol; 2-Acyl-3-O-(beta-D-galactosyl)-sn-glycerol; 1,2-Diacyl-3-[3-(alpha-D-N-acetylneuraminyl)-beta-D-galactosyl]-sn-glycerol; 3-beta-D-Galactosyl-sn-glycerol; Digalactosyl-diacylglycerol; Acyl1-monogalactosyl-diacylglycerol; Diglucosyldiacylglycerol; Glycerophosphoglycoglycerolipid; Lipoteichoic acid; 1,2-Diacyl-3-alpha-D-glucosyl-sn-glycerol; alpha-Kojibiosyldiacylglycerol; UDP-6-sulfoquinovose; Sulfoquinovosyldiacylglycerol; Glycerophosphoglycoglycerolipid; Lipoteichoic acid; 1,2-Diacyl-3-O-[beta-D-galactosyl-(1->6)-beta-D-galactosyl]-sn-glycerol

Name of this pathway: Glycerolipid metabolism - Leishmania braziliensis
KEGG pathway lbz00561
Class: Metabolism > Lipid metabolism

Related pathways
  Glycolysis / Gluconeogenesis; Fatty acid degradation; Glycerophospholipid metabolism
